# One carbon pool by folate - Dialister sp. UW_FK_DIAL1_1
KEGG pathway diu00670
Organism: Dialister sp. UW_FK_DIAL1_1 (Prokaryotes > Bacteria > other Bacillota > Dialister)
Derived from the reference map by orthology, which does not show that the pathway is active here.
Only part of this genome's gene assignments is listed here.
Class: Metabolism > Metabolism of cofactors and vitamins

Methionine degradation (module M00035, partly present):
1. L-Methionine => S-Adenosyl-L-methionine. Orthophosphate + Diphosphate + S-Adenosyl-L-methionine <=> ATP + L-Methionine + H2O (R00177, EC 2.5.1.6). Catalysed by S-adenosylmethionine synthetase: metK (ACFWUL_05515).
2. S-Adenosyl-L-methionine => S-Adenosyl-L-homocysteine. Reaction R04858.
3. S-Adenosyl-L-homocysteine => L-Homocysteine. S-Adenosyl-L-homocysteine + H2O <=> Adenosine + L-Homocysteine (R00192, EC 3.13.2.1). Catalysed by adenosylhomocysteinase: ahcY (ACFWUL_05385).
4. L-Serine + L-Homocysteine => L-Cystathionine. Reaction R01290.

Further reactions:
- 5,10-Methylenetetrahydrofolate <=> 5,10-Methenyltetrahydrofolate. 5,10-Methylenetetrahydrofolate + NADP+ <=> 5,10-Methenyltetrahydrofolate + NADPH (R01220, EC 1.5.1.5). Catalysed by methylenetetrahydrofolate dehydrogenase (NADP+) / methenyltetrahydrofolate cyclohydrolase: folD (ACFWUL_07470).
- 5,10-Methenyltetrahydrofolate <=> 10-Formyltetrahydrofolate. 5,10-Methenyltetrahydrofolate + H2O <=> 10-Formyltetrahydrofolate + H+ (R01655, EC 3.5.4.9). Catalysed by methylenetetrahydrofolate dehydrogenase (NADP+) / methenyltetrahydrofolate cyclohydrolase: folD.
- 5,10-Methenyltetrahydrofolate => Tetrahydrofolate. 5'-Phosphoribosylglycinamide + 5,10-Methenyltetrahydrofolate + H2O <=> 5'-Phosphoribosyl-N-formylglycinamide + Tetrahydrofolate (R04326, EC 2.1.2.2). Catalysed by phosphoribosylglycinamide formyltransferase 1: ACFWUL_08185.
- 10-Formyltetrahydrofolate <=> Tetrahydrofolate. 10-Formyltetrahydrofolate + 5'-Phosphoribosylglycinamide <=> Tetrahydrofolate + 5'-Phosphoribosyl-N-formylglycinamide (R04325, EC 2.1.2.2). Catalysed by phosphoribosylglycinamide formyltransferase 1: ACFWUL_08185.
- 10-Formyltetrahydrofolate <=> Tetrahydrofolate. 10-Formyltetrahydrofolate + 1-(5'-Phosphoribosyl)-5-amino-4-imidazolecarboxamide <=> Tetrahydrofolate + 1-(5'-Phosphoribosyl)-5-formamido-4-imidazolecarboxamide (R04560, EC 2.1.2.3). Catalysed by phosphoribosylaminoimidazolecarboxamide formyltransferase / IMP cyclohydrolase: purH (ACFWUL_08180).
